# Phytohormone action > salicylic acid > perception and signal transduction

Organism: Digitaria exilis
Source: MapMan bin assignment (PLAZA 5.0)

Phytohormone action > salicylic acid > perception and signal transduction > receptor protein (NPR3/4) (3):
Dexi5A01G0028150, Dexi5B01G0028380, Dexi9A01G0014130

Phytohormone action > salicylic acid > perception and signal transduction > receptor protein (NPR1) (2):
Dexi5A01G0003240 Dexi5B01G0003250

Identifier: 11.8.2
Parent bin: Phytohormone action > salicylic acid
Child terms with annotated genes: Phytohormone action > salicylic acid > perception and signal transduction > receptor protein (NPR3/4) (3); Phytohormone action > salicylic acid > perception and signal transduction > receptor protein (NPR1) (2)
